Pathway: Polyketide sugar unit biosynthesis - Archaeoglobus sulfaticallidus
KEGG pathway ast00523
Organism: Archaeoglobus sulfaticallidus (Prokaryotes > Archaea > Methanobacteriota > Archaeoglobus)
Genes are placed on KEGG's reference pathway by orthology. The organism may not use every step.
Class: Metabolism > Metabolism of terpenoids and polyketides

[dTDP-6-deoxy-L-Tal biosynthesis, Glc-1P => dTDP-6-deoxy-L-Tal (module M01022, partly present)]
1) D-Glucose 1-phosphate => dTDP-glucose. dTTP + D-Glucose 1-phosphate <=> Diphosphate + dTDP-glucose (R02328, EC 2.7.7.24). Catalysed by glucose-1-phosphate thymidylyltransferase: Asulf_02065, Asulf_01978; UDP-N-acetylglucosamine diphosphorylase / glucose-1-phosphate thymidylyltransferase / UDP-N-acetylgalactosamine diphosphorylase / glucosamine-1-phosphate N-acetyltransferase / galactosamine-1-phosphate N-acetyltransferase: Asulf_01979.
2) dTDP-glucose => dTDP-4-oxo-6-deoxy-D-glucose. Reaction R06513. No gene is listed for this step.
3) dTDP-4-oxo-6-deoxy-D-glucose <=> dTDP-4-dehydro-beta-L-rhamnose (R06514, EC 5.1.3.13). Catalysed by dTDP-4-dehydrorhamnose 3,5-epimerase: Asulf_00059.
4) dTDP-4-dehydro-beta-L-rhamnose => dTDP-6-deoxy-beta-L-talose. Reaction R10190 or R02776. No gene is listed for this step.

[Compounds on the reference map, across all species]
D-Glucose 1-phosphate; dTDP-4-dehydro-beta-L-rhamnose; dTDP-glucose; dTDP-6-deoxy-beta-L-talose; dTDP-L-rhamnose; dTDP-4-amino-4,6-dideoxy-D-glucose; dTDP-D-glucuronate; dTDP-3,4-dioxo-2,6-dideoxy-D-glucose; dTDP-D-fucose; dTDP-4-dimethylamino-4,6-dideoxy-5-C-methyl-D-allose; dTDP-4-oxo-5-C-methyl-L-rhamnose; dTDP-4-amino-4,6-dideoxy-5-C-methyl-D-allose; dTDP-4-oxo-6-deoxy-D-glucose; dTDP-3-oxo-6-deoxy-D-glucose; dTDP-3-oxo-4,6-dideoxy-D-glucose; dTDP-3-amino-3,4,6-trideoxy-D-glucose; dTDP-D-desosamine; dTDP-6-deoxy-D-allose; dTDP-3-methyl-4-oxo-2,6-dideoxy-L-allose; dTDP-L-mycarose; Maltol; dTDP-L-megosamine; dTDP-L-olivose; dTDP-L-oleandrose; dTDP-4-oxo-2,6-dideoxy-D-glucose; dTDP-3-amino-3,6-dideoxy-D-glucose; dTDP-4-oxo-6-deoxy-D-allose; dTDP-4-oxo-2,6-dideoxy-L-mannose; dTDP-4-oxo-2,6-dideoxy-D-allose; dTDP-D-mycaminose; dTDP-3-amino-2,3,6-trideoxy-4-keto-D-glucose; dTDP-5-dimethyl-L-lyxose; dTDP-3-oxo-2,6-dideoxy-D-glucose; dTDP-2,6-dideoxy-D-kanosamine; dTDP-D-angolosamine; dTDP-4-oxo-2,3,6-trideoxy-D-glucose; dTDP-4-amino-2,3,4,6-tetradeoxy-D-glucose; dTDP-D-forosamine; dTDP-3-methyl-4-oxo-2,6-dideoxy-D-glucose; dTDP-3-amino-3,6-dideoxy-alpha-D-galactopyranose; dTDP-3-dimethylamino-3,6-dideoxy-alpha-D-galactopyranose; dTDP-3-dehydro-6-deoxy-alpha-D-galactopyranose; dTDP-3-acetamido-3,6-dideoxy-alpha-D-galactopyranose; dTDP-alpha-D-fucofuranose; dTDP-3-O-methyl-4-oxo-2,6-dideoxy-L-mannose; dTDP-3-N,N-dimethylamino-2,3,6-trideoxy-4-keto-D-glucose; dTDP-3-N,N-dimethylamino-4-oxo-2,3,6-trideoxy-L-allose; dTDP-4-hydroxyamino-4,6-dideoxy-alpha-D-glucose; dTDP-4-deoxy-4-thio-alpha-D-digitoxose; dTDP-3-O-methyl-beta-L-rhamnose; dTDP-4-oxo-alpha-D-xylose; dTDP-4-oxo-2-deoxy-alpha-D-pentos-2-ene; dTDP-4-oxo-2-deoxy-beta-L-xylose; dTDP-4-amino-2,4-dideoxy-beta-L-xylose; dTDP-4-methylamino-2,4-dideoxy-beta-L-xylose; dTDP-4-ethylamino-3-O-methyl-2,4-dideoxy-L-threo-pentopyranose; dTDP-3-methyl-4-oxo-alpha-D-ribopyranose; dTDP-madurosamine

[Related pathways]
  Novobiocin biosynthesis; Amino sugar and nucleotide sugar metabolism; Streptomycin biosynthesis
